Folate Metabolism in Bacteroides faecichinchillae JCM 17102
Subsystem of EMBL GEMs Bacteroides faecichinchillae JCM 17102, a genome-scale metabolic model of Bacteroides faecichinchillae JCM 17102. It holds 14 reactions and 10 genes.
The model file names no subsystems; reactions are grouped by the subsystem or pathway that their identifiers have in BiGG, VMH, KEGG or MetaCyc, so a group may be only a fragment of its pathway.

- 2-Amino-4-hydroxy-6-(erythro-1,2,3-trihydroxypropyl)dihydropteridine triphosphate + 3 H2O → Dihydroneopterin + 2 H+ + 3 Phosphate in the cytosol. Alkaline phosphatase  Dihydroneopterin (EC 3.1.3.1), encoded by WP_025073951.1.
- 7,8-Dihydrofolate + NADP+ ⇌ NADPH + Folate in the cytosol. Dihydrofolate reductase, encoded by WP_025074537.1.
- Glycolaldehyde + H2O + NAD+ → Glycolate + 2 H+ + NADH in the cytosol. Glycolaldehyde dehydrogenase (EC 1.2.1.21), no gene assigned.
- ATP + 2 Amino 4 hydroxy 6 hydroxymethyl 7 8 dihydropteridine → AMP + H+ + 2 Amino 4 hydroxy 6 hydroxymethyl 7 8 dihydropteridine diphosphate in the cytosol. 2-amino-4-hydroxy-6-hydroxymethyldihydropteridine diphosphokinase, no gene assigned.
- 4-Aminobenzoate + 2 Amino 4 hydroxy 6 hydroxymethyl 7 8 dihydropteridine diphosphate → Dihydropteroate + Diphosphate in the cytosol. Dihydropteroate synthase (EC 2.5.1.15), encoded by WP_033886508.1.
- 5-Formyltetrahydrofolate + ATP → ADP + 5,10-Methenyltetrahydrofolate + Phosphate in the cytosol. 5 formethyltetrahydrofolate cyclo ligase (EC 6.3.3.2), encoded by WP_081800194.1.
- H2O + 5,10-Methenyltetrahydrofolate ⇌ 10-Formyltetrahydrofolate + H+ in the cytosol. Methenyltetrahydrofolate cyclohydrolase (EC 3.5.4.9), encoded by WP_025073607.1 or WP_025075509.1.
- 10-Formyltetrahydrofolate + H2O → Formate + H+ + 5,6,7,8-Tetrahydrofolate in the cytosol. Formyltetrahydrofolate deformylase (EC 3.5.1.10), encoded by WP_025076183.1.
- ATP + Formate + 5,6,7,8-Tetrahydrofolate → 10-Formyltetrahydrofolate + ADP + Phosphate in the cytosol. Formate-tetrahydrofolate ligase (EC 6.3.4.3), encoded by WP_025073607.1 or WP_025075509.1.
- Glycine + NAD+ + 5,6,7,8-Tetrahydrofolate → CO2 + 5,10-Methylenetetrahydrofolate + NADH + Ammonium in the cytosol. Glycine Cleavage System (EC 2.1.2.10), encoded by WP_025075231.1.
- 5,10-Methylenetetrahydrofolate + NADP+ ⇌ 5,10-Methenyltetrahydrofolate + NADPH in the cytosol. Methylenetetrahydrofolate dehydrogenase (NADP) (EC 1.5.1.5), encoded by WP_025075509.1.
- H2O + 5,10-Methenyltetrahydrofolate → 5-Formyltetrahydrofolate + H+ in the cytosol. Tetrahydrofolate aminomethyltransferase (EC 2.1.2.10), encoded by WP_025073608.1.
- 2 H+ + 5,10-Methylenetetrahydrofolate + NADH → 5-Methyltetrahydrofolate + NAD+ in the cytosol. 5,10-methylenetetrahydrofolate reductase (NADH) (EC 1.5.1.20), encoded by WP_025075347.1.
- 2 H+ + 5,10-Methylenetetrahydrofolate + NADPH → 5-Methyltetrahydrofolate + NADP+ in the cytosol. 5 10 methylenetetrahydrofolatereductase  NADPH (EC 1.5.1.20), encoded by WP_025075347.1.

Genes: WP_025073951.1, WP_025074537.1, WP_033886508.1, WP_081800194.1, WP_025076183.1, WP_025073607.1, WP_025075509.1, WP_025075231.1, WP_025075347.1, WP_025073608.1